Organism: Fusarium subglutinans. Proteins placed by automatic annotation (unreviewed entries).

Sub-pathway: succinate from succinyl-CoA (ligase route)
Step 1 of 1: succinate--CoA ligase (ADP-forming) (EC 6.2.1.5). Genes: FSUBG_11036 (A0A8H5LDV2), FSUBG_4900 (A0A8H5Q5X3), FSUBG_715 (A0A8H5QGR2)
  succinate + ATP + CoA = succinyl-CoA + ADP + phosphate [RHEA:17661]

Sub-pathway: fumarate from succinate (eukaryal route)
Step 1 of 1: succinate dehydrogenase (EC 1.3.5.1). Genes: FSUBG_3152 (A0A8H5QAT5), FSUBG_4994 (A0A8H5V1Y1)
  a quinone + succinate = fumarate + a quinol [RHEA:40523]

Not placed at a step:
Other members. Genes: FSUBG_11035 (A0A8H5LEV6), FSUBG_10070 (A0A8H5P9M0)

Pathway: tricarboxylic acid cycle (carbohydrate metabolism) in Fusarium subglutinans.
